Lysine biosynthesis - Ornithinimicrobium sp. INDO-MA30-4
KEGG pathway ord00300
Organism: Ornithinimicrobium sp. INDO-MA30-4 (Prokaryotes > Bacteria > Actinomycetota > Ornithinimicrobium)
Derived from the reference map by orthology, which does not show that the pathway is active here.
Only part of this genome's gene assignments is listed here.
Class: Metabolism > Amino acid metabolism

## Reactions
* L-Aspartate 4-semialdehyde => (2S,4S)-4-Hydroxy-2,3,4,5-tetrahydrodipicolinate. L-Aspartate 4-semialdehyde + Pyruvate <=> (2S,4S)-4-Hydroxy-2,3,4,5-tetrahydrodipicolinate + H2O (R10147, EC 4.3.3.7). Catalysed by 4-hydroxy-tetrahydrodipicolinate synthase: dapA (L0A91_14300).
* UDP-N-acetylmuramoyl-L-alanyl-gamma-D-glutamyl-meso-2,6-diaminopimelate => UDP-N-acetylmuramoyl-L-alanyl-D-glutamyl-6-carboxy-L-lysyl-D-alanyl-D-alanine. ATP + UDP-N-acetylmuramoyl-L-alanyl-gamma-D-glutamyl-meso-2,6-diaminopimelate + D-Alanyl-D-alanine <=> ADP + Orthophosphate + UDP-N-acetylmuramoyl-L-alanyl-D-glutamyl-6-carboxy-L-lysyl-D-alanyl-D-alanine (R04617, EC 6.3.2.10). Catalysed by UDP-N-acetylmuramoyl-tripeptide--D-alanyl-D-alanine ligase: L0A91_06245.
